L-lysine degradation via saccharopine pathway in Lepisosteus oculatus

Class: Amino-acid degradation. Proteins placed by automatic annotation (unreviewed entries).

Sub-pathway: glutaryl-CoA from L-lysine
Step 1 of 6: saccharopine dehydrogenase (NADP(+), L-lysine-forming) (EC 1.5.1.8); saccharopine dehydrogenase (NAD(+), L-glutamate-forming) (EC 1.5.1.9). Genes: ENSLOCG00000015888.1 (W5NG10)
  L-saccharopine + NADP(+) + H2O = L-lysine + 2-oxoglutarate + NADPH + H(+) [RHEA:19373]
  L-saccharopine + NAD(+) + H2O = (S)-2-amino-6-oxohexanoate + L-glutamate + NADH + H(+) [RHEA:24520]

Not placed at a step:
Other members. Genes: ENSLOCG00000010687.1 (W5MXJ4)
